gluconeogenesis III

Organism: Camptotheca acuminata
Source: CacuminataCyc enzyme list, placed on PMN pathways by enzyme name (computationally predicted pathway/genome database)

Reaction steps:
1. pyruvate + hydrogen carbonate + ATP => H+ + oxaloacetate + ADP + phosphate (EC 6.4.1.1; PYRUVATE-CARBOXYLASE-RXN)
   enzyme: pyruvate carboxylase, encoded by CACGENE20002
2. (S)-malate + NAD+ <=> oxaloacetate + NADH + H+ (EC 1.1.1.37; MALATE-DEH-RXN)
   enzyme: malate dehydrogenase, encoded by CACGENE10413, CACGENE10899, CACGENE12052, CACGENE13123, CACGENE13422, CACGENE14954, CACGENE16664, CACGENE16692, CACGENE22431, CACGENE23331, CACGENE23368, CACGENE04205, CACGENE24505, CACGENE05480, CACGENE06700, CACGENE06701, CACGENE06702, CACGENE06909
3. oxaloacetate + GTP <=> CO2 + phosphoenolpyruvate + GDP (EC 4.1.1.32; 4.1.1.32-RXN)
   enzyme: phosphoenolpyruvate carboxykinase (GTP), encoded by CACGENE07824, CACGENE01389
4. phosphoenolpyruvate + H2O <=> 2-phospho-D-glycerate (EC 4.2.1.11; 2PGADEHYDRAT-RXN)
   enzyme: enolase, encoded by CACGENE00152, CACGENE18640, CACGENE04464, CACGENE05427, CACGENE06079
5. 2-phospho-D-glycerate <=> 3-phospho-D-glycerate (EC 5.4.2.11; RXN-15513)
   enzyme: phosphoglycerate mutase, encoded by CACGENE07682, CACGENE11636, CACGENE12742, CACGENE19908
6. 3-phospho-D-glycerate + ATP <=> 3-phospho-D-glyceroyl phosphate + ADP (EC 2.7.2.3; PHOSGLYPHOS-RXN)
   enzyme: phosphoglycerate kinase, encoded by CACGENE09288, CACGENE09289, CACGENE17347
7. H+ + 3-phospho-D-glyceroyl phosphate + NADH <=> D-glyceraldehyde 3-phosphate + phosphate + NAD+ (EC 1.2.1.12; GAPOXNPHOSPHN-RXN)
   enzyme: glyceraldehyde-3-phosphate dehydrogenase, encoded by CACGENE07250, CACGENE09295, CACGENE12337, CACGENE15577, CACGENE17342, CACGENE19111, CACGENE19834, CACGENE24367, CACGENE05694
8. D-glyceraldehyde 3-phosphate <=> glycerone phosphate (EC 5.3.1.1; TRIOSEPISOMERIZATION-RXN)
   enzyme: triose-phosphate isomerase, encoded by CACGENE11081, CACGENE20114, CACGENE22859, CACGENE04524, CACGENE06421
9. glycerone phosphate + D-glyceraldehyde 3-phosphate <=> β-D-fructofuranose 1,6-bisphosphate (EC 4.1.2.13; F16ALDOLASE-RXN)
   enzyme: fructose-bisphosphate aldolase, encoded by CACGENE26082, CACGENE09208, CACGENE26762, CACGENE27464, CACGENE12841, CACGENE17266, CACGENE17968, CACGENE18649
   follows step 7
10. β-D-fructofuranose 1,6-bisphosphate + H2O => β-D-fructofuranose 6-phosphate + phosphate (EC 3.1.3.11; F16BDEPHOS-RXN; location: periplasm (sensu Gram-negative Bacteria), cytosol)
   enzyme: fructose-1,6-bisphosphatase, encoded by CACGENE15840, CACGENE04237, CACGENE04319, CACGENE05150, CACGENE05152
11. β-D-fructofuranose 6-phosphate <=> α-D-glucose 6-phosphate (EC 5.3.1.9; PGLUCISOM-RXN)
   enzyme: glucose-6-phosphate isomerase, encoded by CACGENE07766, CACGENE08275, CACGENE01158
12. D-glucopyranose 6-phosphate + H2O => D-glucopyranose + phosphate (EC 3.1.3.58, 3.1.3.9; RXN66-526; location: periplasm (sensu Gram-negative Bacteria))
   enzyme: glucose-6-phosphate phosphatase, encoded by CACGENE19129

Genes (64): CACGENE20002, CACGENE10413, CACGENE10899, CACGENE12052, CACGENE13123, CACGENE13422, CACGENE14954, CACGENE16664, CACGENE16692, CACGENE22431, CACGENE23331, CACGENE23368, CACGENE04205, CACGENE24505, CACGENE05480, CACGENE06700, CACGENE06701, CACGENE06702, CACGENE06909, CACGENE07824, CACGENE01389, CACGENE00152, CACGENE18640, CACGENE04464, CACGENE05427, CACGENE06079, CACGENE07682, CACGENE11636, CACGENE12742, CACGENE19908, CACGENE09288, CACGENE09289, CACGENE17347, CACGENE07250, CACGENE09295, CACGENE12337, CACGENE15577, CACGENE17342, CACGENE19111, CACGENE19834, CACGENE24367, CACGENE05694, CACGENE11081, CACGENE20114, CACGENE22859, CACGENE04524, CACGENE06421, CACGENE26082, CACGENE09208, CACGENE26762, CACGENE27464, CACGENE12841, CACGENE17266, CACGENE17968, CACGENE18649, CACGENE15840, CACGENE04237, CACGENE04319, CACGENE05150, CACGENE05152, CACGENE07766, CACGENE08275, CACGENE01158, CACGENE19129

Identifier: PWY66-399
Pathway class: Gluconeogenesis
Linked pathways: pyruvate -> L-alanine + 2-oxoglutarate <=> pyruvate + L-glutamate -> (S)-lactate + NAD+ <=> pyruvate + NADH + H+; D-glucopyranose 6-phosphate -> glycogen biosynthesis
Expected taxonomic range: Metazoa
Evidence in the reference record: experimental
References: PMID 11544610, 10448530

Summary (from the reference record of this pathway):
General Background

Blood glucose levels in mammals are maintained during fasting by utilization of liver glycogen stores. When this reserve is depleted, glucose must be generated from non-sugar carbon substrates in the process known as gluconeogenesis. Most of the reactions in the process are the exact reversal of glycolysis reactions. However, the three reactions of glycolysis catalyzed by glucokinase/hexokinase, phosphofructokinase and pyruvate kinase that occur with a free energy change are circumvented during gluconeogenesis by using different enzymes.

Gluconeogenesis in mammals is perfomed primarily in the liver and to a lesser extent in the kidney cortex and intestine. The pathway is considered to start with pyruvate. The liver utilizes mainly lactate (EC 1.1.1.27) and alanine (EC 2.6.1.2) as the pyruvate source [PMID 458501]. Glycerol can also function as a gluconeogenic precursor, entering the pathway at the level of dihydroxyacetone phosphate (EC 2.7.1.30 and EC 1.1.1.8).

Lactate is formed in skeletal muscle cells during anaerobic glycolysis [PMID 14960150]. It is converted to pyruvate by lactate dehydrogenase. The conversion of glucose to lactate and back to glucose is referred to as the Cori cycle [PMID 5355347, 10484349].

In humans, gluconeogenesis occurs during periods of fasting or rigorous exercise. As carbohydrates are limited under these circumstances, it is often associated with ketosis. Hepatic gluconeogenesis is tightly regulated by the opposing actions of insulin and glucagon [PMID 19450513].

About this Pathway

In mammals gluconeogenesis is initiated in the mitochondria with the carboxylation of pyruvate to form oxaloacetate. This reaction is catalyzed by pyruvate carboxylase and requires 1 molecule of ATP [PMID 13840551]. The enzyme is stimulated by high levels of acetyl coA produced by β oxidation of fatty acids and inhibited by high levels of ADP [PMID 9597748].

Most of the remaining steps of gluconeogenesis occur in the cytosol. Since oxaloacetate cannot leave the mitochondria, two enzymes, mitochondrial malate dehydrogenase and cytosolic malate dehydrogenase, form part of a shuttle to transport oxaloacetate from the mitochondria to the cytosol. Oxaloacetate is first reduced to malate in an NADH-dependent reaction catalyzed by mitochondrial malate dehydrogenase. Malate is transported into the cytosol and oxidized back to oxaloacetate by cytosolic malate dehydrogenase [PMID 6849808].

The cytosolic phosphoenolpyruvate decarboxylase decarboxylates and phosphorylates oxaloacetate to form phosphoenolpyruvate at the expense of 1 mole of GTP [PMID 6304730]. The next steps are akin to reverse glycolysis, with the exception of the rate limiting step of gluconeogenesis, the conversion of fructose-1,6-bisphosphate to fructose-6-phosphate, which is catalyzed by the gluconeogenic enzyme fructose-1,6-bisphosphatase [PMID 8387495].

The final step of gluconeogenesis occurs in the lumen of the endoplasmic reticulum, where glucose-6-phosphate is hydrolyzed to glucose by glucose-6-phosphatase [PMID 12093795]. Glucose transporters in the endoplasmic reticulum membrane then shuttle glucose into the cytoplasm [PMID 8211187]. Since many tissues (for example, skeletal muscle) lack glucose-6-phosphatase, in these tissues gluconeogenesis is utilized for the synthesis of glycogen rather than free glucose.
